UMP biosynthesis via salvage pathway in Candida albicans WO-1

Class: Pyrimidine metabolism. Proteins placed by automatic annotation (unreviewed entries).

Sub-pathway: UMP from uridine
Step 1 of 1: uridine/cytidine kinase (EC 2.7.1.48). Genes: CAWG_02735 (C4YQH7)
  cytidine + ATP = CMP + ADP + H(+) [RHEA:24674]
  uridine + ATP = UMP + ADP + H(+) [RHEA:16825]
